AGORA2 Streptomyces sp HPH0547: Aminosugar metabolism
Organism: Streptomyces sp HPH0547
14 reactions and 15 genes.

- N-acetyl-D-mannosamine + Water + Phosphoenolpyruvate → N-acetylneuraminate + hydrogenphosphate in the cytosol. N-acetylneuraminate synthase (EC 2.5.1.56, 4.1.3.19), encoded by HMPREF1486_RS12225. MetaNetX MNXR26433.
- N-Acetyl-D-galactosamine 6-phosphate + Water → Acetate + D-galactosamine-6-phosphate in the cytosol. N-acetylgalactosamine-6-phosphate amidohydrolase (EC 3.5.1.25), encoded by HMPREF1486_RS27115.
- N,N-diacetylchitobiose + Water ⇌ 2 N-acetyl-D-glucosamine in the cytosol. Hexosaminidase (EC 3.2.1.52), encoded by HMPREF1486_RS00215 or HMPREF1486_RS13770. MetaNetX MNXR5635.
- N-acetyl-D-mannosamine + ATP → N-acetyl-D-mannosamine 6-phosphate(2-) + ADP + proton in the cytosol. N-Acetyl-D-Mannosamine Kinase (EC 2.7.1.60), encoded by HMPREF1486_RS17745. Rhea 25256; KEGG R02705; MetaNetX MNXR95805.
- N-acetyl-D-mannosamine 6-phosphate(2-) ⇌ N-acetyl-D-glucosamine 6-phosphate(2-) in the cytosol. N-acetylmannosamine 6-phosphate epimerase (EC 5.1.3.9), encoded by HMPREF1486_RS22655. MetaNetX MNXR81674.
- N-acetyl-D-glucosamine 6-phosphate(2-) + Water → Acetate + D-Glucosamine 6-phosphate in the cytosol. N-Acetylglucosamine-6-Phosphate Deacetylase (EC 3.5.1.25), encoded by HMPREF1486_RS27115. Rhea 22939; KEGG R02059; MetaNetX MNXR95528.
- D-Glucosamine 6-phosphate + Water → D-Fructose 6-phosphate + Ammonium in the cytosol. Glucosamine-6-Phosphate Deaminase (EC 3.5.99.6), encoded by HMPREF1486_RS13775 or HMPREF1486_RS19685. Rhea 12175; KEGG R00765; MetaNetX MNXR99905.
- D-Fructose 6-phosphate + L-glutamine → D-Glucosamine 6-phosphate + L-glutamate in the cytosol. Glutamine-Fructose-6-Phosphate Transaminase (EC 2.6.1.16), encoded by HMPREF1486_RS10975. MetaNetX MNXR100107.
- N-Acetyl-D-glucosamine 1-phosphate + proton + UTP → Diphosphate + UDP-N-acetyl-alpha-D-glucosamine(2-) in the cytosol. UDP-N-Acetylglucosamine Diphosphorylase (EC 2.7.7.23), encoded by (HMPREF1486_RS28495 or HMPREF1486_RS12245) and (HMPREF1486_RS12245 or HMPREF1486_RS28495). MetaNetX MNXR105033.
- UDP-N-acetyl-alpha-D-glucosamine(2-) ⇌ UDP-N-acetyl-D-mannosamine in the cytosol. UDP-N-acetylglucosamine 2-epimerase (EC 5.1.3.14), no gene assigned. MetaNetX MNXR55976.
- UDP-N-acetyl-D-mannosamine + Undecaprenyl diphospho N-acetyl-glucosamine ⇌ N-Acetyl-beta-D-mannosaminyl-1,4-N-acetyl-D- glucosaminyldiphosphoundecaprenol + proton + UDP in the cytosol. beta-1,4-N-acetylmannosaminyltransferase (EC 2.4.1.187), no gene assigned. MetaNetX MNXR71097.
- UDP-N-acetyl-alpha-D-glucosamine(2-) ⇌ UDP-N-acetyl-D-galactosamine(2-) in the cytosol. UDP-N-Acetylglucosamine 4-Epimerase (EC 5.1.3.7), no gene assigned. MetaNetX MNXR55978.
- (R)-3-Hydroxytetradecanoyl-[acyl-carrier protein] + UDP-N-acetyl-alpha-D-glucosamine(2-) ⇌ acyl carrier protein + UDP-3-O-(3-hydroxytetradecanoyl)-N-acetylglucosamine in the cytosol. UDP-N-acetylglucosamine acyltransferase (EC 2.3.1.129), encoded by HMPREF1486_RS12110 or HMPREF1486_RS09445. MetaNetX MNXR38095.
- Phosphoenolpyruvate + UDP-N-acetyl-alpha-D-glucosamine(2-) ⇌ hydrogenphosphate + UDP-N-acetyl-3-O-(1-carboxyvinyl)-D-glucosamine in the cytosol. UDP-N-acetylglucosamine 1-carboxyvinyltransferase (EC 2.5.1.7), encoded by HMPREF1486_RS11620 or HMPREF1486_RS17655. MetaNetX MNXR55980.